L-proline biosynthesis in Thioalkalivibrio sulfidiphilus HL-EbGr7

Class: Amino-acid biosynthesis. Proteins placed by automatic annotation (unreviewed entries).

Sub-pathway: L-glutamate 5-semialdehyde from L-glutamate
Step 2 of 2: glutamate-5-semialdehyde dehydrogenase (EC 1.2.1.41). Genes: proA (Tgr7_2276, B8GV10)
  L-glutamate 5-semialdehyde + phosphate + NADP(+) = L-glutamyl 5-phosphate + NADPH + H(+) [RHEA:19541]

Sub-pathway: L-proline from L-glutamate 5-semialdehyde
Step 1 of 1: pyrroline-5-carboxylate reductase (EC 1.5.1.2). Genes: proC (Tgr7_2920, B8GP73)
  L-proline + NAD(+) = (S)-1-pyrroline-5-carboxylate + NADH + 2 H(+) [RHEA:14105]
  L-proline + NADP(+) = (S)-1-pyrroline-5-carboxylate + NADPH + 2 H(+) [RHEA:14109]
